Organism: Eikenella halliae. Proteins placed by automatic annotation (unreviewed entries).

Other members. Genes: acpP (A7Q00_07690, A0A1B6VY66)

Pathway: KDO(2)-lipid A biosynthesis (glycolipid biosynthesis) in Eikenella halliae.
